IMP biosynthesis via salvage pathway in Paraphaeosphaeria sporulosa

Class: Purine metabolism. Proteins placed by automatic annotation (unreviewed entries).

Other members. Genes: CC84DRAFT_414978 (A0A177BX00)
